Rhodotorula_diobovata_UCD-FST_08-225_GCA_006352295.1-O--247.306813908528 (zoey-rw/soil_microbe_GEMs): Vitamin B6 metabolism
Organism: Rhodotorula diobovata
3 reactions and 2 genes.
The model file names no subsystems; reactions are grouped by the subsystem or pathway that their identifiers have in BiGG, VMH, KEGG or MetaCyc, so a group may be only a fragment of its pathway.

1. ATP:pyridoxal 5'-phosphotransferase (2.7.1.35) (UF01332_C)
   ATP(4-) + pyridoxaminium(1+) -> ADP(3-) + H+ + pyridoxamine 5'-phosphate(1-)  (cytosol)
   Genes: TNY22928.1
   KEGG R02493

2. Pyridoxamine-5'-phosphate:pyruvate aminotransferase (UF01214_C), EC 2.6.1.30
   pyridoxamine 5'-phosphate(1-) + pyruvate <-> D-alanine zwitterion + pyridoxal 5'-phosphate(2-)  (cytosol)
   KEGG R01147

3. D-ribulose 5-phosphate.D-glyceraldehyde 3-phosphate pyridoxal 5'-phosphate-lyase (4.3.3.6) (UF02142_C)
   D-glyceraldehyde 3-phosphate(2-) + L-glutamine zwitterion + aldehydo-D-ribose 5-phosphate(2-) <-> L-glutamate + 3 H2O + H+ + phosphate + pyridoxal 5'-phosphate(2-)  (cytosol)
   Genes: TNY20112.1
   KEGG R07456

Genes: TNY22928.1, TNY20112.1